Pathway: Fructose and mannose metabolism - Acinetobacter vivianii
KEGG pathway aviv00051
Organism: Acinetobacter vivianii (Prokaryotes > Bacteria > other Gammaproteobacteria > Acinetobacter)
The steps and any description are KEGG's general ones. This genome's genes are matched to them by orthology.
Class: Metabolism > Carbohydrate metabolism

Reactions
D-Mannose 6-phosphate <=> D-Mannose 1-phosphate (R01818, EC 5.4.2.8). Catalysed by phosphomannomutase: LF296_17980; phosphomannomutase / phosphoglucomutase: LF296_04775.
D-Fructose 1,6-bisphosphate => D-Fructose 6-phosphate. D-Fructose 1,6-bisphosphate + H2O <=> D-Fructose 6-phosphate + Orthophosphate (R00762, EC 3.1.3.11). Catalysed by fructose-1,6-bisphosphatase I: LF296_06000.
D-Fructose 1,6-bisphosphate <=> D-Glyceraldehyde 3-phosphate. D-Fructose 1,6-bisphosphate <=> Glycerone phosphate + D-Glyceraldehyde 3-phosphate (R01068, EC 4.1.2.13). Catalysed by fructose-bisphosphate aldolase, class II: fba (LF296_09855).
D-Glyceraldehyde 3-phosphate <=> Glycerone phosphate (R01015, EC 5.3.1.1). Catalysed by triosephosphate isomerase (TIM): tpiA (LF296_16770).
D-Fructose 1-phosphate <=> Glycerone phosphate + D-Glyceraldehyde (R02568, EC 4.1.2.13). Catalysed by fructose-bisphosphate aldolase, class II: fba.
D-Fructose 1-phosphate => D-Fructose 1,6-bisphosphate. ATP + D-Fructose 1-phosphate <=> ADP + D-Fructose 1,6-bisphosphate (R13203, EC 2.7.1.56). Catalysed by 1-phosphofructokinase: pfkB (LF296_11355).
D-Fructose => D-Fructose 1-phosphate. Protein N(pi)-phospho-L-histidine + D-Fructose <=> Protein histidine + D-Fructose 1-phosphate (R03232, EC 2.7.1.202). Catalysed by fructose PTS system EIIBC or EIIC component: LF296_11350.
